Bostr.10064s0007 targets
Boechera stricta, PlantRegMap

Method: promoter motif matches that lie in conserved elements or pass the FunTFBS conservation filter

Targets with a functional binding site (FunTFBS) (80):
Bostr.26959s0083, Bostr.10058s0038, Bostr.27991s0160, Bostr.13158s0217, Bostr.5022s0085, Bostr.20903s0001, Bostr.15697s0307, Bostr.8169s0006, Bostr.23794s0471, Bostr.20129s0471, Bostr.13158s0213, Bostr.3288s0124, Bostr.30275s0486, Bostr.20903s0047, Bostr.13208s0043, Bostr.18473s0282, Bostr.29344s0015, Bostr.26675s0021, Bostr.19424s1140, Bostr.7867s0919, Bostr.29344s0014, Bostr.10199s0113, Bostr.22252s0127, Bostr.25463s0338, Bostr.15774s0161,
Bostr.0568s0221, Bostr.7867s1286, Bostr.18473s0368, Bostr.0556s0762, Bostr.20129s0135, Bostr.10273s0132, Bostr.0556s0049, Bostr.20129s0234, Bostr.26675s0020, Bostr.13129s0339, Bostr.7867s1115, Bostr.19046s0066, Bostr.12659s0110, Bostr.18473s0092, Bostr.13129s0442, Bostr.26833s0082, Bostr.19424s0793, Bostr.22252s0280, Bostr.12659s0213, Bostr.7867s0150, Bostr.0556s0553, Bostr.22252s0330, Bostr.12659s0396, Bostr.26833s0756, Bostr.0568s0219,
Bostr.10040s0231, Bostr.18473s0381, Bostr.18473s0189, Bostr.9345s0074, Bostr.10273s0424, Bostr.23794s0294, Bostr.23794s0742, Bostr.10273s0381, Bostr.26675s0111, Bostr.30275s0111, Bostr.7867s1347, Bostr.25463s0253, Bostr.13158s0218, Bostr.1460s0034, Bostr.26833s0933, Bostr.20903s0022, Bostr.3148s0166, Bostr.15697s0048, Bostr.0556s0087, Bostr.0568s0392, Bostr.20903s0031, Bostr.7867s0901, Bostr.25993s0225, Bostr.25993s0128, Bostr.23794s0603,
Bostr.26527s0375, Bostr.2570s0144, Bostr.26527s0195, Bostr.0697s0053, Bostr.0556s0177

Targets with a motif in a conserved element (181):
Bostr.0124s0012, Bostr.0124s0156, Bostr.0556s0196, Bostr.0556s0361, Bostr.0556s0402, Bostr.0556s0629, Bostr.0568s0275, Bostr.0568s0414, Bostr.0568s0565, Bostr.0697s0112, Bostr.10040s0234, Bostr.10040s0257, Bostr.10040s0290, Bostr.10199s0025, Bostr.10273s0053, Bostr.10273s0054, Bostr.10273s0189, Bostr.10273s0344, Bostr.10273s0391, Bostr.10273s0415, Bostr.1040s0066, Bostr.10689s0027, Bostr.11793s0014, Bostr.11793s0026, Bostr.12302s0125,
Bostr.12302s0137, Bostr.12659s0227, Bostr.12659s0330, Bostr.12722s0013, Bostr.13083s0053, Bostr.13129s0265, Bostr.13129s0433, Bostr.13158s0025, Bostr.13175s0052, Bostr.13553s0003, Bostr.13671s0050, Bostr.13671s0055, Bostr.13671s0151, Bostr.13671s0160, Bostr.13671s0317, Bostr.13671s0318, Bostr.14419s0014, Bostr.14419s0066, Bostr.1460s0021, Bostr.1460s0028, Bostr.1460s0029, Bostr.1460s0111, Bostr.1460s0143, Bostr.1460s0144, Bostr.15654s0012,
Bostr.15654s0050, Bostr.15697s0104, Bostr.15774s0275, Bostr.16335s0031, Bostr.16335s0032, Bostr.18351s0234, Bostr.18351s0241, Bostr.18351s0303, Bostr.19046s0002, Bostr.19424s0197, Bostr.19424s0286, Bostr.19424s0300, Bostr.19424s0553, Bostr.19424s0825, Bostr.19424s0844, Bostr.19424s0918, Bostr.20129s0072, Bostr.20129s0128, Bostr.20129s0316, Bostr.20129s0434, Bostr.20129s0469, Bostr.2021s0105, Bostr.2021s0109, Bostr.2021s0117, Bostr.20505s0111,
Bostr.20505s0167, Bostr.20903s0102, Bostr.20903s0135, Bostr.2128s0096, Bostr.2128s0125, Bostr.22157s0129, Bostr.22252s0281, Bostr.23794s0121, Bostr.23794s0297, Bostr.23794s0298, Bostr.23794s0541, Bostr.23794s0675, Bostr.24513s0085, Bostr.24513s0159, Bostr.25219s0175, Bostr.25219s0198, Bostr.25219s0276, Bostr.25219s0346, Bostr.25219s0397, Bostr.25219s0468, Bostr.25219s0529, Bostr.25494s0014, Bostr.25542s0011, Bostr.25542s0230, Bostr.25570s0016,
Bostr.2570s0023, Bostr.25993s0052, Bostr.25993s0059, Bostr.25993s0096, Bostr.25993s0126, Bostr.25993s0284, Bostr.25993s0285, Bostr.25993s0524, Bostr.25993s0573, Bostr.2618s0024, Bostr.2618s0025, Bostr.26326s0002, Bostr.26527s0231, Bostr.26675s0016, Bostr.26833s0040, Bostr.26833s0081, Bostr.26833s0137, Bostr.26833s0236, Bostr.26833s0292, Bostr.26833s0297, Bostr.26833s0298, Bostr.26833s0385, Bostr.26833s0747, Bostr.26833s0842, Bostr.26833s0976,
Bostr.26833s0979, Bostr.26959s0048, Bostr.27895s0070, Bostr.27991s0031, Bostr.27991s0112, Bostr.27991s0162, Bostr.28243s0008, Bostr.28625s0105, Bostr.28625s0147, Bostr.28625s0233, Bostr.2902s0004, Bostr.2902s0092, Bostr.2902s0135, Bostr.2902s0357, Bostr.29246s0011, Bostr.29505s0027, Bostr.29827s0109, Bostr.29827s0239, Bostr.2983s0192, Bostr.2983s0211, Bostr.30275s0473, Bostr.3053s0017, Bostr.3148s0128, Bostr.3288s0011, Bostr.3288s0017,
Bostr.3288s0073, Bostr.3359s0162, Bostr.3640s0073, Bostr.3640s0079, Bostr.3877s0005, Bostr.4824s0061, Bostr.4824s0064, Bostr.6251s0036, Bostr.6251s0042, Bostr.6251s0135, Bostr.6251s0143, Bostr.6251s0159, Bostr.6864s0109, Bostr.6864s0149, Bostr.6864s0156, Bostr.7128s0503, Bostr.7128s0542, Bostr.7199s0002, Bostr.7200s0189, Bostr.7305s0054, Bostr.7867s0170, Bostr.7867s0238, Bostr.7867s0452, Bostr.7867s0800, Bostr.7867s0888,
Bostr.7867s1189, Bostr.7867s1348, Bostr.7867s1349, Bostr.8169s0017, Bostr.8819s0088, Bostr.8819s0092
